A KEGG organism pathway
Organism: Ornithorhynchus anatinus (platypus) (Eukaryotes > Animals > Mammals > Monotremata)
Genes are placed on KEGG's reference pathway by orthology. The organism may not use every step.

Genes:
  100088455: cationic trypsin-3-like [K01312; EC 3.4.21.4]
  100092420: cationic trypsin-3-like [K01312; EC 3.4.21.4]
  100086459: cationic trypsin-3-like [K01312; EC 3.4.21.4]
  CTRL (100073449): chymotrypsin-like protease CTRL-1-like [K09632; EC 3.4.21.-]
  100092350: chymotrypsin-like elastase family member 2A-like [K01346; EC 3.4.21.71]
  100079460: carboxypeptidase A1-like [K08779; EC 3.4.17.1]
  CPA2 (100075672): carboxypeptidase A2 (pancreatic) [K01298; EC 3.4.17.15]
  CPB2 (100083738): carboxypeptidase B2-like [K01300; EC 3.4.17.20]
  SLC9A3 (100092285): sodium/hydrogen exchanger 3-like [K12040]
  SLC15A1 (100074662): solute carrier family 15 member 1-like [K14206]
  ATP1B1 (100083662): sodium/potassium-transporting ATPase subunit beta-1-like [K01540]
  ATP1B3 (100078595): sodium/potassium-transporting ATPase subunit beta-3-like [K01540]
  ATP1B4 (100079079): protein ATP1B4-like [K01540]
  KCNN4 (100093560): intermediate conductance calcium-activated potassium channel protein 4-like [K04945]
  KCNK5 (100075867): potassium channel subfamily K member 5-like [K04916]
  KCNE3 (100086057): potassium voltage-gated channel subfamily E member 3-like [K04897]
  SLC38A2 (100074665): sodium-coupled neutral amino acid transporter 2-like [K14207]
  100075251: neprilysin-like [K01389; EC 3.4.24.11]
  MME (100092983): neprilysin-like [K01389; EC 3.4.24.11]
  MEP1A (100080933): meprin A, alpha (PABA peptide hydrolase) [K01395; EC 3.4.24.18]
  MEP1B (100084811): meprin A subunit beta-like [K08606; EC 3.4.24.63]
  ACE2 (100085223): angiotensin-converting enzyme 2-like [K09708; EC 3.4.17.23]
  PRCP (100083398): lysosomal Pro-X carboxypeptidase-like [K01285; EC 3.4.16.2]
  DPP4 (100082186): dipeptidyl peptidase 4-like [K01278; EC 3.4.14.5]
  XPNPEP2 (100093296): X-prolyl aminopeptidase (aminopeptidase P) 2, membrane-bound [K14208; EC 3.4.11.9]
  SLC1A1 (100073939): solute carrier family 1 (neuronal/epithelial high affinity glutamate transporter, system Xag), member 1 [K05612]
  SLC8A1 (100074200): solute carrier family 8 (sodium/calcium exchanger), member 1 [K05849]
  SLC8A3 (100088707): sodium/calcium exchanger 3-like [K05849]
  SLC6A19 (100074607): sodium-dependent neutral amino acid transporter B(0)AT1-like [K05334]
  SLC3A2 (100075569): 4F2 cell-surface antigen heavy chain-like [K06519]
  SLC7A8 (100087079): large neutral amino acids transporter small subunit 2-like [K13781]
  SLC16A10 (100073506): monocarboxylate transporter 10-like [K08187]
  SLC3A1 (100093112): neutral and basic amino acid transport protein rBAT-like [K14210]
  SLC7A9 (100077894): solute carrier family 7 (glycoprotein-associated amino acid transporter light chain, bo,+ system), member 9 [K13868]
  SLC7A7 (100086908): Y+L amino acid transporter 1-like [K13867]
  ELN (100081546): uncharacterized LOC100081546 [K14211]
  COL5A1 (100074710): collagen, type V, alpha 1 [K06236, K19721]
  COL2A1 (100091569): collagen alpha-1(II) chain-like [K06236, K19719]
  COL3A1 (100080810): collagen, type III, alpha 1 [K06236, K19720]
  COL24A1 (100078909): collagen, type XXIV, alpha 1 [K06236, K19721]
  COL1A2 (100681278): collagen alpha-2(I) chain-like [K06236]
  COL27A1 (100078516): collagen alpha-1(XXVII) chain-like [K06236]
  COL4A1 (100084401): collagen alpha-1(IV) chain-like [K06237]
  COL4A4 (100073948): collagen, type IV, alpha 4 [K06237]
  COL4A2 (100084415): collagen alpha-2(IV) chain-like [K06237]
  COL4A5 (100078067): uncharacterized LOC100078067 [K06237]
  COL6A2 (100083653): collagen, type VI, alpha 2 [K06238]
  COL6A1 (100093454): collagen alpha-1(VI) chain-like [K06238]
  100083924: collagen alpha-4(VI) chain-like [K06238]
  COL6A6 (100083849): collagen, type VI, alpha 6 [K06238]
  COL6A3 (100076164): collagen, type VI, alpha 3 [K06238]
  COL7A1 (100074505): collagen, type VII, alpha 1 [K16628]
  COL9A1 (100079705): collagen alpha-1(IX) chain-like [K08131]
  COL9A3 (100074565): collagen alpha-3(IX) chain-like [K08131]
  COL12A1 (100081103): collagen alpha-1(XII) chain-like [K08132]
  COL17A1 (100080467): collagen, type XVII, alpha 1 [K07603]
  100093364: collagen alpha-1(XVIII) chain-like [K06823]
  100073851: collagen alpha-1(XXI) chain-like [K16629]
  COL22A1 (100082727): collagen alpha-1(XXII) chain-like [K16630]

The pathway described above: Protein digestion and absorption - Ornithorhynchus anatinus (platypus)
KEGG pathway oaa04974
Class: Organismal Systems > Digestive system
